L-lysine degradation via saccharopine pathway in Francisella uliginis

Class: Amino-acid degradation. Proteins placed by automatic annotation (unreviewed entries).

Sub-pathway: glutaryl-CoA from L-lysine
Step 6 of 6: dihydrolipoyllysine-residue succinyltransferase (EC 2.3.1.61). Genes: F7310_09335 (A0A1L4BUM0)
  N(6)-[(R)-dihydrolipoyl]-L-lysyl-[protein] + succinyl-CoA = N(6)-[(R)-S(8)-succinyldihydrolipoyl]-L-lysyl-[protein] + CoA [RHEA:15213]
